Organism: Lotus japonicus
Source: MapMan bin assignment (MapMan store resource 543)

Large subunit epsilon (1):
lotjagi4g1v0142400

Large subunit beta (1):
lotjagi1g1v0399500

Medium subunit mu (2):
lotjagi1g1v0137900, lotjagi1g1v0422200

Small subunit sigma (2):
lotjagi2g1v0228000, lotjagi4g1v0443200

MapMan bin: Vesicle trafficking > multi-pathway trafficking regulation > clathrin coated vesicle (CCV) machinery > AP-4 vacuole cargo adaptor complex
Identifier: 22.5.1.5
Parent bin: Vesicle trafficking > multi-pathway trafficking regulation > clathrin coated vesicle (CCV) machinery
Child terms with annotated genes: Vesicle trafficking > multi-pathway trafficking regulation > clathrin coated vesicle (CCV) machinery > AP-4 vacuole cargo adaptor complex > large subunit epsilon (AP4E) (1); Vesicle trafficking > multi-pathway trafficking regulation > clathrin coated vesicle (CCV) machinery > AP-4 vacuole cargo adaptor complex > large subunit beta (AP4B) (1); Vesicle trafficking > multi-pathway trafficking regulation > clathrin coated vesicle (CCV) machinery > AP-4 vacuole cargo adaptor complex > medium subunit mu (AP4M) (2); Vesicle trafficking > multi-pathway trafficking regulation > clathrin coated vesicle (CCV) machinery > AP-4 vacuole cargo adaptor complex > small subunit sigma (AP4S) (2)
